Lysine biosynthesis - Rivularia sp. PCC 7116
KEGG pathway riv00300
Organism: Rivularia sp. PCC 7116 (Prokaryotes > Bacteria > Cyanobacteriota > Rivularia)
Projected from a reference pathway through KEGG orthologs, so not all of it need apply to this organism.
Class: Metabolism > Amino acid metabolism

[Lysine biosynthesis, DAP aminotransferase pathway, aspartate => lysine (module M00527, complete in this genome)]
1. L-Aspartate => 4-Phospho-L-aspartate. ATP + L-Aspartate <=> ADP + 4-Phospho-L-aspartate (R00480, EC 2.7.2.4). Catalysed by aspartate kinase: Riv7116_2724.
2. 4-Phospho-L-aspartate => L-Aspartate 4-semialdehyde. L-Aspartate 4-semialdehyde + Orthophosphate + NADP+ <=> 4-Phospho-L-aspartate + NADPH + H+ (R02291, EC 1.2.1.11). Catalysed by aspartate-semialdehyde dehydrogenase: Riv7116_0639.
3. L-Aspartate 4-semialdehyde => (2S,4S)-4-Hydroxy-2,3,4,5-tetrahydrodipicolinate. L-Aspartate 4-semialdehyde + Pyruvate <=> (2S,4S)-4-Hydroxy-2,3,4,5-tetrahydrodipicolinate + H2O (R10147, EC 4.3.3.7). Catalysed by 4-hydroxy-tetrahydrodipicolinate synthase: Riv7116_0638.
4. (2S,4S)-4-Hydroxy-2,3,4,5-tetrahydrodipicolinate => 2,3,4,5-Tetrahydrodipicolinate. 2,3,4,5-Tetrahydrodipicolinate + NAD+ + H2O <=> (2S,4S)-4-Hydroxy-2,3,4,5-tetrahydrodipicolinate + NADH + H+ (R04198, EC 1.17.1.8). Catalysed by 4-hydroxy-tetrahydrodipicolinate reductase: Riv7116_6730. Alternatively: 2,3,4,5-Tetrahydrodipicolinate + NADP+ + H2O <=> (2S,4S)-4-Hydroxy-2,3,4,5-tetrahydrodipicolinate + NADPH + H+ (R04199, EC 1.17.1.8). Catalysed by 4-hydroxy-tetrahydrodipicolinate reductase: Riv7116_6730.
5. 2,3,4,5-Tetrahydrodipicolinate <=> LL-2,6-Diaminoheptanedioate. LL-2,6-Diaminoheptanedioate + 2-Oxoglutarate <=> 2,3,4,5-Tetrahydrodipicolinate + L-Glutamate + H2O (R07613, EC 2.6.1.83). Catalysed by LL-diaminopimelate aminotransferase: Riv7116_5758, Riv7116_6648.
6. LL-2,6-Diaminoheptanedioate <=> meso-2,6-Diaminoheptanedioate (R02735, EC 5.1.1.7). Catalysed by diaminopimelate epimerase: Riv7116_4570, Riv7116_5734.
7. meso-2,6-Diaminoheptanedioate => L-Lysine. meso-2,6-Diaminoheptanedioate <=> L-Lysine + CO2 (R00451, EC 4.1.1.20). Catalysed by diaminopimelate decarboxylase: Riv7116_0846, Riv7116_1519.

[Further reactions]
- N-Succinyl-2-L-amino-6-oxoheptanedioate <=> N-Succinyl-LL-2,6-diaminoheptanedioate. N-Succinyl-LL-2,6-diaminoheptanedioate + 2-Oxoglutarate <=> N-Succinyl-2-L-amino-6-oxoheptanedioate + L-Glutamate (R04475, EC 2.6.1.17). Catalysed by acetylornithine/N-succinyldiaminopimelate aminotransferase: Riv7116_5122.
- meso-2,6-Diaminoheptanedioate => UDP-N-acetylmuramoyl-L-alanyl-gamma-D-glutamyl-meso-2,6-diaminopimelate. ATP + UDP-N-acetylmuramoyl-L-alanyl-D-glutamate + meso-2,6-Diaminoheptanedioate <=> ADP + Orthophosphate + UDP-N-acetylmuramoyl-L-alanyl-gamma-D-glutamyl-meso-2,6-diaminopimelate (R02788, EC 6.3.2.13). Catalysed by UDP-N-acetylmuramoyl-L-alanyl-D-glutamate--2,6-diaminopimelate ligase: Riv7116_6045.
- UDP-N-acetylmuramoyl-L-alanyl-gamma-D-glutamyl-meso-2,6-diaminopimelate => UDP-N-acetylmuramoyl-L-alanyl-D-glutamyl-6-carboxy-L-lysyl-D-alanyl-D-alanine. ATP + UDP-N-acetylmuramoyl-L-alanyl-gamma-D-glutamyl-meso-2,6-diaminopimelate + D-Alanyl-D-alanine <=> ADP + Orthophosphate + UDP-N-acetylmuramoyl-L-alanyl-D-glutamyl-6-carboxy-L-lysyl-D-alanyl-D-alanine (R04617, EC 6.3.2.10). Catalysed by UDP-N-acetylmuramoyl-tripeptide--D-alanyl-D-alanine ligase: Riv7116_3527.
- L-Homoserine <=> L-Aspartate 4-semialdehyde. L-Homoserine + NAD+ <=> L-Aspartate 4-semialdehyde + NADH + H+ (R01773, EC 1.1.1.3). Catalysed by homoserine dehydrogenase: Riv7116_2832.
- L-Homoserine <=> L-Aspartate 4-semialdehyde. L-Homoserine + NADP+ <=> L-Aspartate 4-semialdehyde + NADPH + H+ (R01775, EC 1.1.1.3). Catalysed by homoserine dehydrogenase: Riv7116_2832.

[Compounds on the reference map, across all species]
Acetyl-CoA; 2-Oxoglutarate; L-Lysine; L-Aspartate; L-Homoserine; 2-Oxoadipate; L-Aspartate 4-semialdehyde; N6-(L-1,3-Dicarboxypropyl)-L-lysine; LL-2,6-Diaminoheptanedioate; meso-2,6-Diaminoheptanedioate; L-2-Aminoadipate; (R)-2-Hydroxybutane-1,2,4-tricarboxylate; 4-Phospho-L-aspartate; L-2-Amino-6-oxoheptanedioate; 2,3,4,5-Tetrahydrodipicolinate; (Z)-But-1-ene-1,2,4-tricarboxylate; L-2-Aminoadipate 6-semialdehyde; N6-Acetyl-LL-2,6-diaminoheptanedioate; N-Succinyl-LL-2,6-diaminoheptanedioate; N-Succinyl-2-L-amino-6-oxoheptanedioate; UDP-N-acetylmuramoyl-L-alanyl-gamma-D-glutamyl-meso-2,6-diaminopimelate; UDP-N-acetylmuramoyl-L-alanyl-D-glutamyl-6-carboxy-L-lysyl-D-alanyl-D-alanine; alpha-Aminoadipoyl-S-acyl enzyme; N-Acetyl-L-2-amino-6-oxopimelate; L-2-Aminoadipate adenylate; Homoisocitrate; L-Pyrrolysine; LysW-gamma-L-alpha-aminoadipate; LysW-gamma-L-alpha-aminoadipyl 6-phosphate; LysW-gamma-L-alpha-aminoadipate 6-semialdehyde; LysW-gamma-L-lysine; (2S,4S)-4-Hydroxy-2,3,4,5-tetrahydrodipicolinate; (2R,3R)-3-Methylornithine; (2R,3R)-3-Methylornithinyl-N6-lysine; (2R,3R)-3-Methylglutamyl-5-semialdehyde-N6-lysine

[Modules complete in this genome]
- Lysine biosynthesis, DAP aminotransferase pathway, aspartate => lysine (M00527)

[Related pathways]
- Glycolysis / Gluconeogenesis; Citrate cycle (TCA cycle); Alanine, aspartate and glutamate metabolism; Glycine, serine and threonine metabolism; Lysine degradation; Peptidoglycan biosynthesis; Pyruvate metabolism
